Caprolactam degradation - Neopusillimonas aestuarii
KEGG pathway pud00930
Organism: Neopusillimonas aestuarii (Prokaryotes > Bacteria > Betaproteobacteria > Neopusillimonas)
Derived from the reference map by orthology, which does not show that the pathway is active here.
Only part of this genome's gene assignments is listed here.
Class: Metabolism > Xenobiotics biodegradation and metabolism

[Reactions]
5-Carboxy-2-pentenoyl-CoA => (3S)-3-Hydroxyadipyl-CoA. 5-Carboxy-2-pentenoyl-CoA + H2O <=> (3S)-3-Hydroxyadipyl-CoA (R06942, EC 4.2.1.17). Catalysed by enoyl-CoA hydratase: G9Q38_00125, G9Q38_09975.
